Organism: Chara braunii
Source: MapMan bin assignment (PLAZA 5.0)

Genes assigned to this bin (1):
- CBR_g30126

MapMan bin: Lipid metabolism > glycerolipid biosynthesis > phosphatidate > lyso-glycerophospholipid acyltransferase
Identifier: 5.2.1.5
Parent bin: Lipid metabolism > glycerolipid biosynthesis > phosphatidate
